N(7)-methylguanine-tRNA biosynthesis in Lentzea tibetensis

Class: tRNA modification. Proteins placed by automatic annotation (unreviewed entries).

Member: tRNA (guanine(46)-N(7))-methyltransferase (EC 2.1.1.33). Genes: trmB (FKR81_07365, A0A563EZE9)
  guanosine(46) in tRNA + S-adenosyl-L-methionine = N(7)-methylguanosine(46) in tRNA + S-adenosyl-L-homocysteine [RHEA:42708]
